Chorismate biosynthesis in Spirosoma oryzae

Class: Metabolic intermediate biosynthesis. Proteins placed by automatic annotation (unreviewed entries).

Sub-pathway: chorismate from D-erythrose 4-phosphate and phosphoenolpyruvate
Step 3 of 7: 3-dehydroquinate dehydratase (EC 4.2.1.10). Genes: aroQ (CLV58_108128, A0A2T0T0N0)
  3-dehydroquinate = 3-dehydroshikimate + H2O [RHEA:21096]
Step 5 of 7: shikimate kinase (EC 2.7.1.71). Genes: aroK (CLV58_110112, A0A2T0SW54)
  shikimate + ATP = 3-phosphoshikimate + ADP + H(+) [RHEA:13121]
Step 6 of 7: 3-phosphoshikimate 1-carboxyvinyltransferase (EC 2.5.1.19). Genes: aroA (CLV58_12918, A0A2T0S550)
  3-phosphoshikimate + phosphoenolpyruvate = 5-O-(1-carboxyvinyl)-3-phosphoshikimate + phosphate [RHEA:21256]
Step 7 of 7: chorismate synthase (EC 4.2.3.5). Genes: aroC (CLV58_105114, A0A2T0T8C8)
  5-O-(1-carboxyvinyl)-3-phosphoshikimate = chorismate + phosphate [RHEA:21020]
